Anaplerotic Reactions in Tropicibacter multivorans CECT 7557
Subsystem of EMBL GEMs Tropicibacter multivorans CECT 7557, a genome-scale metabolic model of Tropicibacter multivorans CECT 7557. It holds 5 reactions and 7 genes.
The model file names no subsystems; reactions are grouped by the subsystem or pathway that their identifiers have in BiGG, VMH, KEGG or MetaCyc, so a group may be only a fragment of its pathway.

1. Malate synthase (MALS), EC 2.3.3.9
   Acetyl-CoA + Glyoxylate + H2O => CoA + H+ + L-Malate  (cytosol)
   Genes: WP_058291056.1

2. Malic enzyme (NADP) (ME2), EC 1.1.1.40
   L-Malate + NADP+ => CO2 + NADPH + Pyruvate  (cytosol)
   Genes: WP_058290519.1 or WP_058291328.1

3. Inorganic diphosphatase (PPA), EC 3.6.1.1
   H2O + Diphosphate => H+ + 2 Phosphate  (cytosol)
   Genes: WP_058289873.1 or WP_058290933.1 or WP_082626636.1

4. Inorganic triphosphatase (PPA2), EC 3.6.1.25
   H2O + Inorganic triphosphate => H+ + Phosphate + Diphosphate  (cytosol)
   Genes: WP_058290933.1 or WP_082626636.1

5. Phosphoenolpyruvate carboxykinase (PPCK), EC 4.1.1.49
   ATP + Oxaloacetate => ADP + CO2 + Phosphoenolpyruvate  (cytosol)
   Genes: WP_058290212.1